Gluconeogenesis in Phytohabitans suffuscus

Class: Carbohydrate biosynthesis. Proteins placed by automatic annotation (unreviewed entries).

Member: phosphoenolpyruvate carboxykinase (GTP) (EC 4.1.1.32). Genes: pckA (Psuf_025280, A0A6F8YGH0)
  oxaloacetate + GTP = phosphoenolpyruvate + GDP + CO2 [RHEA:10388]
Member: fructose-bisphosphatase (EC 3.1.3.11). Genes: glpX (Psuf_025120, A0A6F8YGR3)
  beta-D-fructose 1,6-bisphosphate + H2O = beta-D-fructose 6-phosphate + phosphate [RHEA:11064]
Member: pyruvate, water dikinase (EC 2.7.9.2). Genes: Psuf_068210 (A0A6F8YU95)
  pyruvate + ATP + H2O = phosphoenolpyruvate + AMP + phosphate + 2 H(+) [RHEA:11364]
Member: glucose-6-phosphate isomerase (EC 5.3.1.9). Genes: pgi2 (Psuf_045190, A0A6F8YME2)
  alpha-D-glucose 6-phosphate = beta-D-fructose 6-phosphate [RHEA:11816]
Member: triose-phosphate isomerase (EC 5.3.1.1). Genes: tpiA (Psuf_007590, A0A6F8YBH5)
  D-glyceraldehyde 3-phosphate = dihydroxyacetone phosphate [RHEA:18585]
